Organism: Lyngbya aestuarii BL J. Proteins placed by automatic annotation (unreviewed entries).

Sub-pathway: D-ribose 5-phosphate from beta-D-ribopyranose
Step 2 of 2: ribokinase (EC 2.7.1.15). Genes: rbsK (M595_1324, U7QL95)
  D-ribose + ATP = D-ribose 5-phosphate + ADP + H(+) [RHEA:13697]

Pathway: D-ribose degradation (carbohydrate metabolism) in Lyngbya aestuarii BL J.
